# Virion - Flavivirus and Alphavirus - Lepidochelys kempii (Atlantic ridley)
KEGG pathway lkp03264
Organism: Lepidochelys kempii (Atlantic ridley) (Eukaryotes > Animals > Reptiles > Testudines)
The steps and any description are KEGG's general ones. This genome's genes are matched to them by orthology.
Only part of this genome's gene assignments is listed here.
Class: Genetic Information Processing > Information processing in viruses

Genes
* TYRO3 (140913044): TYRO3 protein tyrosine kinase 3 [K05116; EC 2.7.10.1]
* 140900817: C-type lectin domain family 4 member L/M [K06563]
